Amino Acid Metabolism in Microlunatus phosphovorus NM 1
Subsystem of EMBL GEMs Microlunatus phosphovorus NM 1, a genome-scale metabolic model of Microlunatus phosphovorus NM 1. It holds 3 reactions and 6 genes.
The model file names no subsystems; reactions are grouped by the subsystem or pathway that their identifiers have in BiGG, VMH, KEGG or MetaCyc, so a group may be only a fragment of its pathway.

reaction | equation | compartment | EC | gene rule | PMID
ALAD_L: L-alanine dehydrogenase | L-Alanine + H2O + NAD+ → H+ + NADH + Ammonium + Pyruvate | cytosol | 1.4.1.1 | WP_013861881.1 or WP_013862645.1 | -
PLPS: Pyridoxal-5-phosphate synthase | Glyceraldehyde 3-phosphate + L-Glutamine + Alpha-D-Ribose 5-phosphate → L-Glutamate + H+ + 3 H2O + Phosphate + Pyridoxal 5'-phosphate | cytosol | - | WP_013863551.1 and WP_083844022.1 | -
ORNTAC: Ornithine transacetylase | N2-Acetyl-L-ornithine + L-Glutamate ⇌ N-Acetyl-L-glutamate + Ornithine | cytosol | 2.3.1.35 | WP_013862164.1 or WP_013862619.1 | -